Xylene degradation - Pandoraea sp. NE5
KEGG pathway pann00622
Organism: Pandoraea sp. NE5 (Prokaryotes > Bacteria > Betaproteobacteria > Pandoraea)
Projected from a reference pathway through KEGG orthologs, so not all of it need apply to this organism.
Class: Metabolism > Xenobiotics biodegradation and metabolism

## Benzoate degradation, benzoate => catechol / methylbenzoate => methylcatechol (module M00551, complete in this genome)
(1) Benzoate => (1R,6S)-1,6-Dihydroxycyclohexa-2,4-diene-1-carboxylate. Benzoate + NADH + H+ + Oxygen <=> (1R,6S)-1,6-Dihydroxycyclohexa-2,4-diene-1-carboxylate + NAD+ (R05621, EC 1.14.12.10). Catalysed by benzoate/toluate 1,2-dioxygenase subunit alpha: PanNE5_25510; benzoate/toluate 1,2-dioxygenase subunit beta: PanNE5_25520; benzoate/toluate 1,2-dioxygenase reductase component: xylZ (PanNE5_25530).
(2) (1R,6S)-1,6-Dihydroxycyclohexa-2,4-diene-1-carboxylate => Catechol. (1R,6S)-1,6-Dihydroxycyclohexa-2,4-diene-1-carboxylate + NAD+ <=> Catechol + NADH + CO2 + H+ (R00813, EC 1.3.1.25). Catalysed by dihydroxycyclohexadiene carboxylate dehydrogenase: benD (PanNE5_25540).
(3) New starting compound: Toluate => cis-1,2-Dihydroxy-4-methylcyclohexa-3,5-diene-1-carboxylate. Toluate + Oxygen + NADH + H+ <=> cis-1,2-Dihydroxy-4-methylcyclohexa-3,5-diene-1-carboxylate + NAD+ (R05290, EC 1.14.12.-). Catalysed by benzoate/toluate 1,2-dioxygenase subunit alpha: PanNE5_25510; benzoate/toluate 1,2-dioxygenase subunit beta: PanNE5_25520; benzoate/toluate 1,2-dioxygenase reductase component: xylZ.
(4) cis-1,2-Dihydroxy-4-methylcyclohexa-3,5-diene-1-carboxylate => 4-Methylcatechol. cis-1,2-Dihydroxy-4-methylcyclohexa-3,5-diene-1-carboxylate + NAD+ <=> 4-Methylcatechol + CO2 + NADH + H+ (R05292, EC 1.3.1.67). Catalysed by dihydroxycyclohexadiene carboxylate dehydrogenase: benD.
(5) New starting compound: o-Toluate => 1,2-Dihydroxy-6-methylcyclohexa-3,5-dienecarboxylate. o-Toluate + Oxygen + NADH + H+ <=> 1,2-Dihydroxy-6-methylcyclohexa-3,5-dienecarboxylate + NAD+ (R05428, EC 1.14.12.-). Catalysed by benzoate/toluate 1,2-dioxygenase subunit alpha: PanNE5_25510; benzoate/toluate 1,2-dioxygenase subunit beta: PanNE5_25520; benzoate/toluate 1,2-dioxygenase reductase component: xylZ.
(6) 1,2-Dihydroxy-6-methylcyclohexa-3,5-dienecarboxylate => 2,3-Dihydroxytoluene. 1,2-Dihydroxy-6-methylcyclohexa-3,5-dienecarboxylate + NAD+ <=> 2,3-Dihydroxytoluene + NADH + CO2 + H+ (R05314, EC 1.3.1.68). Catalysed by dihydroxycyclohexadiene carboxylate dehydrogenase: benD.
(7) New starting compound: m-Methylbenzoate => 1,6-Dihydroxy-5-methylcyclohexa-2,4-dienecarboxylate. m-Methylbenzoate + NADH + Oxygen + H+ <=> 1,6-Dihydroxy-5-methylcyclohexa-2,4-dienecarboxylate + NAD+ (R05665, EC 1.14.12.-). Catalysed by benzoate/toluate 1,2-dioxygenase subunit alpha: PanNE5_25510; benzoate/toluate 1,2-dioxygenase subunit beta: PanNE5_25520; benzoate/toluate 1,2-dioxygenase reductase component: xylZ.
(8) 1,6-Dihydroxy-5-methylcyclohexa-2,4-dienecarboxylate => 2,3-Dihydroxytoluene. 1,6-Dihydroxy-5-methylcyclohexa-2,4-dienecarboxylate + NAD+ <=> 2,3-Dihydroxytoluene + CO2 + NADH + H+ (R05309, EC 1.3.1.-). Catalysed by dihydroxycyclohexadiene carboxylate dehydrogenase: benD.

## Further reactions
* p-Tolualdehyde => Toluate. p-Tolualdehyde + NADP+ + H2O <=> Toluate + NADPH + H+ (R05289, EC 1.2.1.28). Catalysed by benzaldehyde dehydrogenase (NAD): PanNE5_11540.
* 2-Methylbenzaldehyde => o-Toluate. 2-Methylbenzaldehyde + NADP+ + H2O <=> o-Toluate + NADPH + H+ (R05663, EC 1.2.1.28). Catalysed by benzaldehyde dehydrogenase (NAD): PanNE5_11540.
* 3-Methylbenzaldehyde => m-Methylbenzoate. 3-Methylbenzaldehyde + NADP+ + H2O <=> m-Methylbenzoate + NADPH + H+ (R05664, EC 1.2.1.28). Catalysed by benzaldehyde dehydrogenase (NAD): PanNE5_11540.
* 2-Hydroxy-2,4-pentadienoate => 4-Hydroxy-2-oxopentanoate. 2-Hydroxy-2,4-pentadienoate + H2O <=> 4-Hydroxy-2-oxopentanoate (R02601, EC 4.2.1.80). Catalysed by 2-keto-4-pentenoate hydratase: mhpD_1 (PanNE5_01410), mhpD_2 (PanNE5_04150), mhpD_3 (PanNE5_18690).
* 4-Hydroxy-2-oxopentanoate => Pyruvate + Acetaldehyde. Acetaldehyde + Pyruvate <=> 4-Hydroxy-2-oxopentanoate (R00750, EC 4.1.3.39). Catalysed by 4-hydroxy 2-oxovalerate aldolase: mhpE (PanNE5_00340).
* Acetaldehyde <=> Acetyl-CoA. Acetaldehyde + CoA + NAD+ <=> Acetyl-CoA + NADH + H+ (R00228, EC 1.2.1.10). Catalysed by acetaldehyde dehydrogenase: mhpF (PanNE5_00350).
* 2-Hydroxy-5-methyl-cis,cis-muconic semialdehyde => 2-Hydroxy-5-methyl-cis,cis-muconate. 2-Hydroxy-5-methyl-cis,cis-muconic semialdehyde + NAD+ + H2O <=> 2-Hydroxy-5-methyl-cis,cis-muconate + NADH + H+ (R05353, EC 1.2.1.85). Catalysed by aminomuconate-semialdehyde/2-hydroxymuconate-6-semialdehyde dehydrogenase: PanNE5_28130.
* 2-Hydroxy-5-methyl-cis,cis-muconate <=> 2-Oxo-5-methyl-cis-muconate (R05389, EC 5.3.2.6). Catalysed by 4-oxalocrotonate tautomerase: PanNE5_04160, PanNE5_24580, PanNE5_30070, PanNE5_36180.
* 2-Oxo-5-methyl-cis-muconate => 2-Hydroxy-cis-hex-2,4-dienoate. 2-Oxo-5-methyl-cis-muconate <=> 2-Hydroxy-cis-hex-2,4-dienoate + CO2 (R05374, EC 4.1.1.77). Catalysed by 2-oxo-3-hexenedioate decarboxylase: PanNE5_04140.
* Toluate => cis-1,2-Dihydroxy-4-methylcyclohexa-3,5-diene-1-carboxylate. Toluate + Oxygen + NADPH + H+ <=> cis-1,2-Dihydroxy-4-methylcyclohexa-3,5-diene-1-carboxylate + NADP+ (R05291, EC 1.14.12.-). Catalysed by benzoate/toluate 1,2-dioxygenase subunit alpha: PanNE5_25510; benzoate/toluate 1,2-dioxygenase subunit beta: PanNE5_25520; benzoate/toluate 1,2-dioxygenase reductase component: xylZ.
* cis-1,2-Dihydroxy-4-methylcyclohexa-3,5-diene-1-carboxylate => 4-Methylcatechol. cis-1,2-Dihydroxy-4-methylcyclohexa-3,5-diene-1-carboxylate + NADP+ <=> 4-Methylcatechol + CO2 + NADPH + H+ (R05293, EC 1.3.1.67). Catalysed by dihydroxycyclohexadiene carboxylate dehydrogenase: benD.

## Modules complete in this genome
* Benzoate degradation, benzoate => catechol / methylbenzoate => methylcatechol (M00551)
